Organism: Paraburkholderia megapolitana. Proteins placed by automatic annotation (unreviewed entries).

Sub-pathway: glycine from L-threonine
Step 1 of 2: L-threonine 3-dehydrogenase (EC 1.1.1.103). Genes: tdh (SAMN05192543_104250, A0A1I3L505)
  L-threonine + NAD(+) = (2S)-2-amino-3-oxobutanoate + NADH + H(+) [RHEA:13161]
Step 2 of 2: glycine C-acetyltransferase (EC 2.3.1.29). Genes: kbl (SAMN05192543_104249, A0A1I3L4X2)
  glycine + acetyl-CoA = (2S)-2-amino-3-oxobutanoate + CoA [RHEA:20736]

Pathway: L-threonine degradation via oxydo-reductase pathway (amino-acid degradation) in Paraburkholderia megapolitana.
